Fatty acid biosynthesis
Organism: Pan troglodytes. WikiPathways WP357.
This pathway was inferred from Homo sapiens pathway WP357.gpml (WP357_r141717) with a 96.0% conversion rate.
Classified as: fatty acid biosynthetic pathway

The production of fatty acids from acetyl-CoA and NADPH through the use of enzymes known as fatty acid synthases is referred to as fatty acid synthesis. This biological process occurs within the cytoplasm of cells. The majority of acetyl-CoA that is transformed into fatty acids originates from carbohydrates through the glycolytic pathway.

Proteins on this pathway have targeted assays available via the CPTAC Assay Portal.

How the pathway is wired (the order is not curated; it follows the arrows of the diagram):
1. Pyruvate leads to Oxaloacetate (catalysed by PC)
2. Pyruvate leads to [TCA cycle]
3. Oxaloacetate leads to [TCA cycle]
4. [TCA cycle] leads to Citrate
5. Citrate leads to Acetyl-CoA (catalysed by ACLY)
6. Acetyl-CoA leads to Acetyl-ACP (catalysed by FASN)
7. Acetyl-CoA leads to Malonyl-CoA (catalysed by (ACACB, ACACA))
8. Acetyl-ACP leads to ACSS2 (catalysed by FASN)
9. ACSS2 leads to Acetoacetyl-ACP
10. Acetoacetyl-ACP leads to Beta-hydroxybutyryl (catalysed by FASN)
11. Beta-hydroxybutyryl leads to Crotonoyl-ACP (catalysed by FASN)
12. Crotonoyl-ACP leads to Butyryl-ACP (catalysed by FASN)
13. Butyryl-ACP leads to Palmitoyl-ACP (dashed line)
14. Butyryl-ACP leads to Malonyl-CoA (dashed line)
15. Palmitoyl-ACP leads to Palmitate (catalysed by FASN)
16. Palmitate leads to 3-ketoacyl-CoA (catalysed by ACAA2)
17. 3-ketoacyl-CoA is converted to 3-L-Hydroxyacyl-CoA (catalysed by HADH; Rhea 22434)
18. 3-L-Hydroxyacyl-CoA leads to Trans-delta2-enoyl-CoA (catalysed by (ECHS1, ECHDC3, ECH1, ECHDC1, ECHDC2))
19. Trans-delta2-enoyl-CoA leads to Acyl-CoA (n+2) (catalysed by (PECR, DECR1, MECR))
20. Acyl-CoA (n+2) leads to Long-chain fatty acid (catalysed by SCD)
21. Long-chain fatty acid leads to Fatty acyl CoA (catalysed by (ACSL6, ACSL3, ACSL1, ACSS2, ACSL5, ACSL4))
22. Fatty acyl CoA leads to [Triacylglyceride synthesis pathway] (dashed line)
23. Malonyl-CoA leads to Malonyl-ACP (catalysed by FASN)
24. Malonyl-ACP leads to Acetoacetyl-ACP (catalysed by FASN)

Members (22): ACSS2, FASN, ACSL6, ECHS1, PECR, ECHDC3, HADH, ACSL3, ACSL1, ACLY, SCD, ECH1, ACACB, ACSL5, ACACA, ECHDC1, DECR1, ECHDC2, ACAA2, ACSL4, MECR, PC

Compounds: Acetoacetyl-ACP (CHEBI:2393), Acetyl-ACP (Wikidata Q59811305), 3-ketoacyl-CoA (CHEBI:57347), Trans-delta2-enoyl-CoA, Palmitoyl-ACP (KEGG Compound C16520), Pyruvate (CHEBI:15361), Oxaloacetate (CHEBI:30744), Butyryl-ACP (CHEBI:3247), Palmitate (Chemspider 440215), Fatty acyl CoA (CHEBI:37554), Long-chain fatty acid (CHEBI:15904), Citrate (Chemspider 29081), Crotonoyl-ACP (KEGG Compound C04618), Beta-hydroxybutyryl, Malonyl-ACP (KEGG Compound C01209), 3-L-Hydroxyacyl-CoA (CHEBI:57318), Malonyl-CoA (CAS 524-14-1), Acyl-CoA (n+2) (CHEBI:17984), Acetyl-CoA (CHEBI:15351)

Linked pathways: TCA cycle; Triacylglyceride synthesis pathway
Diagram labels: Mitochondrion; Cytosol; 6 iterations; Less than 6 iterations
Notes on components:
- 3-ketoacyl-CoA: aka 3-oxo-fatty acyl-CoA(4−)
- Crotonoyl-ACP: aka (3R)-3-Hydroxybutanoyl-[acyl-carrier protein]
- Malonyl-CoA: Used in small tissue samples as [14C] isotope tracer to improve sensiticity of FASN activity. [https://doi.org/10.1515/bchm3.1986.367.2.905]
Literature for components:
- FASN: PMID 3790257
- Malonyl-CoA: PMID 3790257
References:
- Weiss L et al. (1986) Fatty-acid biosynthesis in man, a pathway of minor importance. Purification, optimal assay conditions, and organ distribution of fatty-acid synthase. Biol Chem Hoppe Seyler. PMID 3790257